One subsystem of Path2Models BMID000000141000, a genome-scale metabolic model of Ostreococcus lucimarinus (strain CCE9901): 12 reactions and 12 genes.
The model assigns no subsystems; reactions are grouped by the KEGG pathway of their KEGG reaction, so a group may be only a fragment of its pathway. Arrows are two-way because the pipeline did not curate directions.

reaction | equation | compartment | EC | gene rule | PMID
ATP:adenylylsulfate 3'-phosphotransferase | H(+) + 3'-phosphoadenosine-5'-phosphosulfate + ADP <=> adenosine 5'-phosphosulfate + ATP | intracellular | 2.7.1.25 | OSTLU_19676 or OSTLU_4650 or OSTLU_4881 | -
ATP:sulfate adenylyltransferase | H(+) + ATP + sulfate <=> diphosphate(3-) + adenosine 5'-phosphosulfate | intracellular | 2.7.7.4 | ATS1 [OSTLU_37879] | -
3'-Phospho-5'-adenylyl sulfate 3'-phosphohydrolase | H2O + 3'-phosphoadenosine-5'-phosphosulfate <=> adenosine 5'-phosphosulfate + phosphate | intracellular | 3.1.3.7 | OSTLU_4650 or OSTLU_4881 or OSTLU_19676 | -
ADP:sulfate adenylyltransferase | H(+) + sulfate + ADP <=> adenosine 5'-phosphosulfate + phosphate | intracellular | 2.7.7.5 | ATS1 [OSTLU_37879] | -
Adenylylsulfate sulfohydrolase | H2O + adenosine 5'-phosphosulfate <=> 2 H(+) + AMP + sulfate | intracellular | 3.6.2.1 | ATS1 [OSTLU_37879] | -
Sulfite:oxygen oxidoreductase | H2O + dioxygen + HSO(3)(-) <=> H(+) + hydrogen peroxide + sulfate | intracellular | 1.8.3.1 | OSTLU_3554 | -
O3-acetyl-L-serine:hydrogen-sulfide 2-amino-2-carboxyethyltransferase | acetate + L-cysteine zwitterion <=> O-acetyl-L-serine zwitterion + hydrogen sulfide | intracellular | 2.5.1.47, 2.5.1.49, 2.5.1.65, 4.2.99.8 | OASTL1 [OSTLU_26961] or OSTLU_41218 | -
acetyl-CoA:L-serine O-acetyltransferase | CoA + O-acetyl-L-serine zwitterion <=> acetyl-CoA(4-) + L-serine | intracellular | 2.3.1.30 | OSTLU_5580 or SAT1 [OSTLU_87889] | -
O4-succinyl-L-homoserine:hydrogen sulfide S-(3-amino-3-carboxypropyl)transferase | O-succinyl-L-homoserinate(1-) + hydrogen sulfide <=> homocysteine zwitterion + succinate(2-) | intracellular | 2.5.1.-, 2.5.1.48, 4.2.99.9 | CGS2 [OSTLU_17120] or CGS1 [OSTLU_33390] | -
Hydrogen-sulfide:ferredoxin oxidoreductase | 8 H(+) + 3 reduced ferredoxin + HSO(3)(-) <=> 3 oxidized ferredoxin + 3 H2O + hydrogen sulfide | intracellular | 1.8.7.1 | SIR1 [OSTLU_25282] | -
hydrogen-sulfide:NADP+ oxidoreductase | 3 H2O + 3 NADP(+) + hydrogen sulfide <=> 3 H(+) + 3 NADPH + HSO(3)(-) | intracellular | 1.8.1.2, 1.8.2.2 | SIR1 [OSTLU_25282] | -
hydrogen-sulfide:acceptor oxidoreductase | 3 H2O + hydrogen sulfide + an oxidized electron acceptor <=> 6 H(+) + AH2 + HSO(3)(-) | intracellular | 1.8.99.1 | SIR1 [OSTLU_25282] | -

Genes: ATS1, OSTLU_19676, OSTLU_4650, OSTLU_4881, CGS2, CGS1, OASTL1, OSTLU_41218, OSTLU_5580, SAT1, SIR1, OSTLU_3554

Subsystem: Sulfur metabolism